(R)-pantothenate biosynthesis in Streptomyces actuosus

Class: Cofactor biosynthesis. Proteins placed by automatic annotation (unreviewed entries).

Sub-pathway: (R)-pantoate from 3-methyl-2-oxobutanoate
Step 1 of 2: 3-methyl-2-oxobutanoate hydroxymethyltransferase (EC 2.1.2.11). Genes: panB (DMT42_11510, A0A2U9P113)
  (6R)-5,10-methylene-5,6,7,8-tetrahydrofolate + 3-methyl-2-oxobutanoate + H2O = 2-dehydropantoate + (6S)-5,6,7,8-tetrahydrofolate [RHEA:11824]
Step 2 of 2: 2-dehydropantoate 2-reductase (EC 1.1.1.169). Genes: DMT42_12190 (A0A2U9P0A9)
  (R)-pantoate + NADP(+) = 2-dehydropantoate + NADPH + H(+) [RHEA:16233]

Sub-pathway: beta-alanine from L-aspartate
Step 1 of 1: aspartate 1-decarboxylase (EC 4.1.1.11). Genes: panD (DMT42_00650, A0A2U9NVY7), panD (DMT42_33460, A0A2U9PAB9)
  L-aspartate + H(+) = beta-alanine + CO2 [RHEA:19497]

Sub-pathway: (R)-pantothenate from (R)-pantoate and beta-alanine
Step 1 of 1: pantoate--beta-alanine ligase (AMP-forming) (EC 6.3.2.1). Genes: panC (DMT42_21860, A0A2U9P4U3)
  (R)-pantoate + beta-alanine + ATP = (R)-pantothenate + AMP + diphosphate + H(+) [RHEA:10912]
